# Phenylalanine, tyrosine and tryptophan biosynthesis - Streptomyces secundicynarae
KEGG pathway ssec00400
Organism: Streptomyces secundicynarae (Prokaryotes > Bacteria > Actinomycetota > Streptomyces)
The steps and any description are KEGG's general ones. This genome's genes are matched to them by orthology.
Only part of this genome's gene assignments is listed here.
Class: Metabolism > Amino acid metabolism

Shikimate pathway, phosphoenolpyruvate + erythrose-4P => chorismate (module M00022, partly present)
1) Phosphoenolpyruvate + D-Erythrose 4-phosphate => 2-Dehydro-3-deoxy-D-arabino-heptonate 7-phosphate. Phosphoenolpyruvate + D-Erythrose 4-phosphate + H2O <=> 2-Dehydro-3-deoxy-D-arabino-heptonate 7-phosphate + Orthophosphate (R01826, EC 2.5.1.54). Catalysed by 3-deoxy-7-phosphoheptulonate synthase: ABZO29_32775.
2) 2-Dehydro-3-deoxy-D-arabino-heptonate 7-phosphate => 3-Dehydroquinate. 2-Dehydro-3-deoxy-D-arabino-heptonate 7-phosphate <=> 3-Dehydroquinate + Orthophosphate (R03083, EC 4.2.3.4). Catalysed by 3-dehydroquinate synthase: aroB (ABZO29_36735).
3) 3-Dehydroquinate <=> 3-Dehydroshikimate. 3-Dehydroquinate <=> 3-Dehydroshikimate + H2O (R03084, EC 4.2.1.10). Catalysed by 3-dehydroquinate dehydratase II: aroQ (ABZO29_33755).
4) 3-Dehydroshikimate <=> Shikimate. Reaction R02413.
5) Shikimate => Shikimate 3-phosphate. Reaction R02412.
6) Shikimate 3-phosphate <=> 5-O-(1-Carboxyvinyl)-3-phosphoshikimate. Phosphoenolpyruvate + Shikimate 3-phosphate <=> Orthophosphate + 5-O-(1-Carboxyvinyl)-3-phosphoshikimate (R03460, EC 2.5.1.19). Catalysed by 3-phosphoshikimate 1-carboxyvinyltransferase: aroA (ABZO29_16340), aroA (ABZO29_27900).
7) 5-O-(1-Carboxyvinyl)-3-phosphoshikimate => Chorismate. 5-O-(1-Carboxyvinyl)-3-phosphoshikimate <=> Chorismate + Orthophosphate (R01714, EC 4.2.3.5). Catalysed by chorismate synthase: aroC (ABZO29_36725).

Phenylalanine biosynthesis, chorismate => phenylpyruvate => phenylalanine (module M00024, partly present)
1) Chorismate <=> Prephenate (R01715, EC 5.4.99.5). Catalysed by chorismate mutase: aroH (ABZO29_35070).
2) Prephenate => Phenylpyruvate. Prephenate <=> Phenylpyruvate + H2O + CO2 (R01373, EC 4.2.1.51). Catalysed by prephenate dehydratase: pheA (ABZO29_22815).
3) Phenylpyruvate <=> L-Phenylalanine. Reaction R00694.

Further reactions
* Chorismate => Anthranilate. Chorismate + Ammonia <=> Anthranilate + Pyruvate + H2O (R00985, EC 4.1.3.27). Catalysed by anthranilate synthase component I: ABZO29_33150.
* Chorismate => Anthranilate. Chorismate + L-Glutamine <=> Anthranilate + Pyruvate + L-Glutamate (R00986, EC 4.1.3.27). Catalysed by anthranilate synthase component I: ABZO29_33150.
* Indoleglycerol phosphate <=> L-Tryptophan. L-Serine + Indoleglycerol phosphate <=> L-Tryptophan + D-Glyceraldehyde 3-phosphate + H2O (R02722, EC 4.2.1.20). Catalysed by tryptophan synthase alpha chain: trpA (ABZO29_33185).
* L-Arogenate => L-Phenylalanine. L-Arogenate <=> L-Phenylalanine + H2O + CO2 (R00691, EC 4.2.1.51). Catalysed by prephenate dehydratase: pheA.
* 3-Dehydroshikimate => 3,4-Dihydroxybenzoate. 3-Dehydroshikimate <=> 3,4-Dihydroxybenzoate + H2O (R01627, EC 4.2.1.118). Catalysed by 3-dehydroshikimate dehydratase: ABZO29_09410.
* Indoleglycerol phosphate <=> Indole. Indoleglycerol phosphate <=> Indole + D-Glyceraldehyde 3-phosphate (R02340, EC 4.2.1.20). Catalysed by tryptophan synthase alpha chain: trpA.
* Indole => L-Tryptophan. L-Serine + Indole <=> L-Tryptophan + H2O (R00674, EC 4.2.1.20). Catalysed by tryptophan synthase alpha chain: trpA.
